Pyrimidine metabolism in Synechococcus elongatus PCC 6301
Subsystem of EMBL GEMs Synechococcus elongatus PCC 6301, a genome-scale metabolic model of Synechococcus elongatus PCC 6301. It holds 5 reactions and 5 genes.
The model file names no subsystems; reactions are grouped by the subsystem or pathway that their identifiers have in BiGG, VMH, KEGG or MetaCyc, so a group may be only a fragment of its pathway.

1. DCTP deaminase, EC 3.5.4.13
   CTP + H+ + H2O => Ammonium + UTP  (cytosol)
   Genes: PCC6301pg_RS03735 [WP_011243125_1] or dcd [WP_011244505_1]

2. Nucleoside-triphosphatase (UTP), EC 3.6.1.5
   H2O + UTP => H+ + Phosphate + UDP  (cytosol)
   Genes: PCC6301pg_RS03790 [WP_011377695_1]

3. Thymidylate synthase (FAD dependent), EC 2.1.1.148
   DUMP + H+ + 5,10-Methylenetetrahydrofolate + NADPH => DTMP + NADP+ + 5,6,7,8-Tetrahydrofolate  (cytosol)
   Genes: thyX [WP_011242816_1]

4. ITP:cytidine 5'-phosphotransferase, EC 2.7.1.48
   Cytidine + ITP => CMP + H+ + IDP  (cytosol)

5. Pyruvate kinase(5), EC 2.7.1.40
   H+ + IDP + Phosphoenolpyruvate => ITP + Pyruvate  (cytosol)
   Genes: pyk [WP_011243718_1]

Genes: PCC6301pg_RS03735, dcd, PCC6301pg_RS03790, pyk, thyX